Oxidative phosphorylation in Xylaria hypoxylon

Class: Energy metabolism. Proteins placed by automatic annotation (unreviewed entries).

Other members. Genes: E0Z10_g8327 (A0A4Z0YPE3), E0Z10_g2216 (A0A4Z0Z501)
